# Sulfoquinovose metabolism - Novosphingobium capsulatum
KEGG pathway ncp00566
Organism: Novosphingobium capsulatum (Prokaryotes > Bacteria > Alphaproteobacteria > Novosphingobium)
Derived from the reference map by orthology, which does not show that the pathway is active here.
Only part of this genome's gene assignments is listed here.

Reactions:
* (2R)-3-Sulfolactate <=> 3-Sulfopyruvate. (2R)-3-Sulfolactate + NAD+ <=> 3-Sulfopyruvate + NADH + H+ (R07136, EC 1.1.1.37). Catalysed by malate dehydrogenase: mdh (U0041_07265).
